MapMan bin: Protein modification > phosphorylation > protein serine/threonine phosphatase superfamily
Species: Micromonas commoda
Database: MapMan bin assignment (PLAZA 5.0)
Identifier: 18.4.25
Parent bin: Protein modification > phosphorylation
Child terms with annotated genes: Protein modification > phosphorylation > protein serine/threonine phosphatase superfamily > PPP Fe-Zn-dependent phosphatase families (20); Protein modification > phosphorylation > protein serine/threonine phosphatase superfamily > PPM/PP2C Mn/Mg-dependent phosphatase families (5)

Protein modification > phosphorylation > protein serine/threonine phosphatase superfamily > PPP Fe-Zn-dependent phosphatase families (20):
- MCO16G508
- MCO11G918
- MCO11G322
- MCO15G286
- MCO12G166
- MCO16G232
- MCO15G645
- MCO15G672
- MCO03G494
- MCO15G289
- MCO11G522
- MCO05G011
- MCO03G600
- MCO13G402
- MCO07G107
- MCO09G027
- MCO14G347
- MCO13G526
- MCO09G668
- MCO11G163

Protein modification > phosphorylation > protein serine/threonine phosphatase superfamily > PPM/PP2C Mn/Mg-dependent phosphatase families (5):
- MCO10G224
- MCO11G093
- MCO11G358
- MCO06G065
- MCO04G120
